Nitrogen metabolism in Intrasporangium oryzae NRRL B 24470
Subsystem of EMBL GEMs Intrasporangium oryzae NRRL B 24470, a genome-scale metabolic model of Intrasporangium oryzae NRRL B 24470. It holds 7 reactions and 9 genes.
The model file names no subsystems; reactions are grouped by the subsystem or pathway that their identifiers have in BiGG, VMH, KEGG or MetaCyc, so a group may be only a fragment of its pathway.

- Allantoin + H2O => Allantoate + H+ in the cytosol. Allantoinase (EC 3.5.2.5), no gene assigned.
- ATP + CO2 + Ammonium <=> ADP + Carbamoyl phosphate + 2 H+ in the cytosol. Carbamate kinase (EC 2.7.2.2), encoded by WP_034802074.1.
- Nicotinamide adenine dinucleotide - reduced + 2 Nitric oxide + 2 O2 => H+ + Nicotinamide adenine dinucleotide + 2 Nitrate in the cytosol. Nitric oxide dioxygenase (EC 1.14.12.17), encoded by WP_034810038.1 or WP_051510486.1 or WP_084327862.1 or WP_084328334.1.
- Nicotinamide adenine dinucleotide phosphate - reduced + 2 Nitric oxide + 2 O2 => H+ + Nicotinamide adenine dinucleotide phosphate + 2 Nitrate in the cytosol. Nitric oxide dioxygenase (EC 1.14.12.17), encoded by WP_034810038.1 or WP_051510486.1 or WP_084327862.1 or WP_084328334.1.
- 4 H+ + 3 Nicotinamide adenine dinucleotide - reduced + Nitrite => H2O + 3 Nicotinamide adenine dinucleotide + Ammonium hydroxide in the cytosol. Nitrite reductase (NADH), encoded by WP_034806083.1 and WP_034810136.1 and WP_084328435.1.
- 4 H+ + 3 Nicotinamide adenine dinucleotide phosphate - reduced + Nitrite => H2O + 3 Nicotinamide adenine dinucleotide phosphate + Ammonium hydroxide in the cytosol. Nitrite reductase (NADPH) (EC 1.7.1.4), encoded by WP_034806083.1 and WP_034810136.1 and WP_084328435.1.
- 2 H+ + H2O + (-)-Ureidoglycolate => CO2 + Glyoxylate + 2 Ammonium in the cytosol. Ureidoglycolate hydrolase (EC 3.5.3.19), encoded by WP_034801530.1.

Genes: WP_034802074.1, WP_034810038.1, WP_051510486.1, WP_084327862.1, WP_084328334.1, WP_034806083.1, WP_034810136.1, WP_084328435.1, WP_034801530.1